L-histidine biosynthesis in Limibacillus halophilus

Class: Amino-acid biosynthesis. Proteins placed by automatic annotation (unreviewed entries).

Sub-pathway: L-histidine from 5-phospho-alpha-D-ribose 1-diphosphate
Step 1 of 9: ATP phosphoribosyltransferase (EC 2.4.2.17). Genes: hisG (FHR98_003199, A0A839SX56)
  1-(5-phospho-beta-D-ribosyl)-ATP + diphosphate = 5-phospho-alpha-D-ribose 1-diphosphate + ATP [RHEA:18473]
Step 3 of 9: phosphoribosyl-AMP cyclohydrolase (EC 3.5.4.19); phosphoribosyl-ATP diphosphatase (EC 3.6.1.31). Genes: hisI (FHR98_001791, A0A839SUV9)
  1-(5-phospho-beta-D-ribosyl)-5'-AMP + H2O = 1-(5-phospho-beta-D-ribosyl)-5-[(5-phospho-beta-D-ribosylamino)methylideneamino]imidazole-4-carboxamide [RHEA:20049]
  1-(5-phospho-beta-D-ribosyl)-ATP + H2O = 1-(5-phospho-beta-D-ribosyl)-5'-AMP + diphosphate + H(+) [RHEA:22828]
Step 4 of 9: 1-(5-phosphoribosyl)-5-[(5-phosphoribosylamino)methylideneamino]imidazole-4-carboxamide isomerase (EC 5.3.1.16). Genes: hisA (FHR98_000325, A0A839SQP0)
  1-(5-phospho-beta-D-ribosyl)-5-[(5-phospho-beta-D-ribosylamino)methylideneamino]imidazole-4-carboxamide = 5-[(5-phospho-1-deoxy-D-ribulos-1-ylimino)methylamino]-1-(5-phospho-beta-D-ribosyl)imidazole-4-carboxamide [RHEA:15469]
Step 5 of 9: imidazole glycerol-phosphate synthase (EC 4.3.2.10); glutaminase (EC 3.5.1.2). Genes: hisH (FHR98_000323, A0A839SPD1)
  5-[(5-phospho-1-deoxy-D-ribulos-1-ylimino)methylamino]-1-(5-phospho-beta-D-ribosyl)imidazole-4-carboxamide + L-glutamine = D-erythro-1-(imidazol-4-yl)glycerol 3-phosphate + 5-amino-1-(5-phospho-beta-D-ribosyl)imidazole-4-carboxamide + L-glutamate + H(+) [RHEA:24793]
  L-glutamine + H2O = L-glutamate + NH4(+) [RHEA:15889]
Step 5 of 9: imidazole glycerol-phosphate synthase (EC 4.3.2.10); phosphoribosyl-ATP diphosphatase (EC 3.6.1.31). Genes: hisE (FHR98_000326, A0A839SML2)
  5-[(5-phospho-1-deoxy-D-ribulos-1-ylimino)methylamino]-1-(5-phospho-beta-D-ribosyl)imidazole-4-carboxamide + L-glutamine = D-erythro-1-(imidazol-4-yl)glycerol 3-phosphate + 5-amino-1-(5-phospho-beta-D-ribosyl)imidazole-4-carboxamide + L-glutamate + H(+) [RHEA:24793]
  1-(5-phospho-beta-D-ribosyl)-ATP + H2O = 1-(5-phospho-beta-D-ribosyl)-5'-AMP + diphosphate + H(+) [RHEA:22828]
Step 6 of 9: imidazoleglycerol-phosphate dehydratase (EC 4.2.1.19). Genes: hisB (FHR98_000322, A0A839SMD2)
  D-erythro-1-(imidazol-4-yl)glycerol 3-phosphate = 3-(imidazol-4-yl)-2-oxopropyl phosphate + H2O [RHEA:11040]
Step 7 of 9: histidinol-phosphate transaminase (EC 2.6.1.9). Genes: hisC (FHR98_000524, A0A839SQM5), hisC (FHR98_002388, A0A839SYH8)
  L-histidinol phosphate + 2-oxoglutarate = 3-(imidazol-4-yl)-2-oxopropyl phosphate + L-glutamate [RHEA:23744]
Step 9 of 9: histidinol dehydrogenase (EC 1.1.1.23). Genes: hisD (FHR98_003198, A0A839SVR1)
  L-histidinol + 2 NAD(+) + H2O = L-histidine + 2 NADH + 3 H(+) [RHEA:20641]

Not placed at a step:
Other members. Genes: hisZ (FHR98_001050, A0A839SR66)
